Organism: Acinetobacter stercoris. Proteins placed by automatic annotation (unreviewed entries).

Member: diacylglycerol O-acyltransferase (EC 2.3.1.20). Genes: wax-dgaT (KPC_1570, A0A2U3MY77)
  an acyl-CoA + a 1,2-diacyl-sn-glycerol = a triacyl-sn-glycerol + CoA [RHEA:10868]

Pathway: triacylglycerol biosynthesis (glycerolipid metabolism) in Acinetobacter stercoris.
